One subsystem of EMBL GEMs Pseudomonas pelagia CL AP6, a genome-scale metabolic model of Pseudomonas pelagia CL AP6: 3 reactions and 6 genes.
The model file names no subsystems; reactions are grouped by the subsystem or pathway that their identifiers have in BiGG, VMH, KEGG or MetaCyc, so a group may be only a fragment of its pathway.

- ATP + Bicarbonate + Pyruvate → ADP + H+ + Oxaloacetate + Phosphate in the cytosol. Pyruvate carboxylase (EC 6.4.1.1), encoded by WP_022960855.1 or WP_022961535.1.
- NAD+ + Dihydrolipoamide → H+ + NADH + Lipoamide in the cytosol. Pyruvate dehydrogenase (dihydrolipoamide dehydrogenase) reversible (EC 1.8.1.4), encoded by WP_022962754.1 or WP_022963098.1 or WP_022964476.1.
- 2-Oxoglutarate + H+ + Lipoamide ⇌ CO2 + S Succinyldihydrolipoamide in the cytosol. Oxoglutarate dehydrogenase (lipoamide) (EC 1.2.4.2), encoded by WP_022963096.1.

Subsystem: TCA cycle